PlantSEED subsystem: D-mannitol and D-mannose degradation

Organism: Solanum tuberosum. PlantSEED functional roles with their genes and reactions; genes were assigned by protein similarity to curated Arabidopsis enzymes.

Hexokinase (EC 2.7.1.1)
  genes: PGSC0003DMP400023328, PGSC0003DMP400004477, PGSC0003DMP400000588, PGSC0003DMP400028894
  ATP + beta-D-Glucose <=> ADP + H+ + beta-D-Glucose 6-phosphate
  ATP + MANNOSE <=> ADP + H+ + D-mannose-6-phosphate
  ATP + alpha-D-Galactose <=> ADP + H+ + D-Galactose 1-phosphate
  ATP + alpha-D-Glucose <=> ADP + H+ + alpha-D-Glucose 6-phosphate
  ATP + beta-D-Fructose <=> ADP + H+ + beta-D-Fructose 6-phosphate
Mannose-6-phosphate isomerase (EC 5.3.1.8)
  genes: PGSC0003DMP400020866, PGSC0003DMP400018384, PGSC0003DMP400045815
  D-mannose-6-phosphate <=> beta-D-Fructose 6-phosphate

Class: Carbohydrates

MetaCyc pathways covered: D-mannose degradation; mannitol degradation II